EMBL GEMs Bauldia litoralis ATCC 35022: Threonine and Lysine Metabolism
Organism: Bauldia litoralis ATCC 35022
13 reactions and 21 genes.
The model file names no subsystems; reactions are grouped by the subsystem or pathway that their identifiers have in BiGG, VMH, KEGG or MetaCyc, so a group may be only a fragment of its pathway.

- L-Aspartate + ATP <=> 4-Phospho-L-aspartate + ADP in the cytosol. Aspartate kinase (EC 2.7.2.4), encoded by WP_090874843.1.
- L-Aspartate 4-semialdehyde + Nicotinamide adenine dinucleotide phosphate + Phosphate <=> 4-Phospho-L-aspartate + H+ + Nicotinamide adenine dinucleotide phosphate - reduced in the cytosol. Aspartate-semialdehyde dehydrogenase (EC 1.2.1.11), encoded by WP_090874562.1.
- L-Allo-threonine + Nicotinamide adenine dinucleotide phosphate <=> L-2-Amino-3-oxobutanoate + H+ + Nicotinamide adenine dinucleotide phosphate - reduced in the cytosol. L-allo-threonine dehydrogenase (EC 1.1.1.381), encoded by WP_090877018.1.
- L-Homoserine + Nicotinamide adenine dinucleotide phosphate <=> L-Aspartate 4-semialdehyde + H+ + Nicotinamide adenine dinucleotide phosphate - reduced in the cytosol. Homoserine dehydrogenase (NADPH) (EC 1.1.1.3), encoded by WP_090875432.1.
- L-Aspartate 4-semialdehyde + Pyruvate => 2,3-Dihydrodipicolinate + H+ + 2 H2O in the cytosol. Dihydrodipicolinate synthase, encoded by WP_090876307.1 or WP_090877688.1 or WP_090878891.1 or WP_090878983.1 or WP_090881293.1.
- 2,3-Dihydrodipicolinate + H+ + Nicotinamide adenine dinucleotide phosphate - reduced => Nicotinamide adenine dinucleotide phosphate + 2,3,4,5-Tetrahydrodipicolinate in the cytosol. Dihydrodipicolinate reductase (NADPH) (EC 1.3.1.26), encoded by WP_090879182.1.
- H2O + Succinyl-CoA + 2,3,4,5-Tetrahydrodipicolinate => Coenzyme A + N-Succinyl-2-L-amino-6-oxoheptanedioate in the cytosol. Tetrahydrodipicolinate succinylase (EC 2.3.1.117), encoded by WP_090879605.1.
- 2-Oxoglutarate + N-Succinyl-LL-2,6-diaminoheptanedioate <=> L-Glutamate + N-Succinyl-2-L-amino-6-oxoheptanedioate in the cytosol. Succinyldiaminopimelate transaminase (EC 2.6.1.17), encoded by WP_090876594.1 or WP_090879504.1.
- ATP + L-Homoserine => ADP + H+ + O-Phospho-L-homoserine in the cytosol. Homoserine kinase (EC 2.7.1.39), encoded by WP_090876422.1.
- H2O + O-Phospho-L-homoserine => Phosphate + L-Threonine in the cytosol. Threonine synthase (EC 4.2.3.1), encoded by WP_090876159.1 or WP_090876427.1.
- H2O + N-Succinyl-LL-2,6-diaminoheptanedioate => LL-2,6-Diaminoheptanedioate + Succinate in the cytosol. Succinyl-diaminopimelate desuccinylase (EC 3.5.1.18), encoded by WP_090876201.1 or WP_090876539.1 or WP_090879595.1.
- LL-2,6-Diaminoheptanedioate <=> Meso-2,6-Diaminoheptanedioate in the cytosol. Diaminopimelate epimerase (EC 5.1.1.7), encoded by WP_090874929.1.
- Meso-2,6-Diaminoheptanedioate + H+ => CO2 + L-Lysine in the cytosol. Diaminopimelate decarboxylase (EC 4.1.1.20), encoded by WP_090874870.1.

Genes: WP_090874562.1, WP_090874843.1, WP_090877018.1, WP_090874870.1, WP_090874929.1, WP_090879182.1, WP_090876307.1, WP_090877688.1, WP_090878891.1, WP_090878983.1, WP_090881293.1, WP_090875432.1, WP_090876422.1, WP_090876201.1, WP_090876539.1, WP_090879595.1, WP_090876594.1, WP_090879504.1, WP_090879605.1, WP_090876159.1, WP_090876427.1